Organism: Liquorilactobacillus ghanensis DSM 18630. Proteins placed by automatic annotation (unreviewed entries).

Sub-pathway: CDP-diacylglycerol from sn-glycerol 3-phosphate
Step 3 of 3: phosphatidate cytidylyltransferase (EC 2.7.7.41). Genes: FC89_GL001672 (A0A0R1VSD4)
  a 1,2-diacyl-sn-glycero-3-phosphate + CTP + H(+) = a CDP-1,2-diacyl-sn-glycerol + diphosphate [RHEA:16229]

Pathway: CDP-diacylglycerol biosynthesis (phospholipid metabolism) in Liquorilactobacillus ghanensis DSM 18630.
